L-threonine biosynthesis in Salinimonas marina

Class: Amino-acid biosynthesis. Proteins placed by automatic annotation (unreviewed entries).

Sub-pathway: L-threonine from L-aspartate
Step 1 of 5: aspartate kinase (EC 2.7.2.4). Genes: lysC (IT774_13910, A0A7S9DWL7)
  L-aspartate + ATP = 4-phospho-L-aspartate + ADP [RHEA:23776]
Step 2 of 5: aspartate-semialdehyde dehydrogenase (EC 1.2.1.11). Genes: asd (IT774_06145, A0A7S9DZC8), asd (IT774_05905, A0A7S9HE73)
  L-aspartate 4-semialdehyde + phosphate + NADP(+) = 4-phospho-L-aspartate + NADPH + H(+) [RHEA:24284]
Step 4 of 5: homoserine kinase (EC 2.7.1.39). Genes: thrB (IT774_03355, A0A7S9HE42)
  L-homoserine + ATP = O-phospho-L-homoserine + ADP + H(+) [RHEA:13985]
Step 5 of 5: threonine synthase (EC 4.2.3.1). Genes: thrC (IT774_03360, A0A7S9DYN7)
  O-phospho-L-homoserine + H2O = L-threonine + phosphate [RHEA:10840]
